Organism: Calyptomena viridis. Proteins placed by automatic annotation (unreviewed entries).

Member: succinate-semialdehyde dehydrogenase (NAD(+)) (EC 1.2.1.24); succinate-semialdehyde dehydrogenase [NAD(P)(+)] (EC 1.2.1.16). Genes: Aldh5a1 (CALVIR_R03933, A0A851CF01)
  succinate semialdehyde + NAD(+) + H2O = succinate + NADH + 2 H(+) [RHEA:13217]

Pathway: 4-aminobutanoate degradation (amino-acid degradation) in Calyptomena viridis.
